One subsystem of KBase model GCF_001278035.1, a genome-scale metabolic model of Sphingopyxis sp. 113P3: 7 reactions and 6 genes.
The model file names no subsystems; reactions are grouped by the subsystem or pathway that their identifiers have in BiGG, VMH, KEGG or MetaCyc, so a group may be only a fragment of its pathway.

- NADP + 5-Methyltetrahydrofolate ⇌ NADPH + H+ + 5-10-Methylenetetrahydrofolate in the cytosol. 5-methyltetrahydrofolate:NADP+ oxidoreductase (EC 1.5.1.20), encoded by LH20_RS15435.
- NADP + 5-10-Methylenetetrahydrofolate ⇌ NADPH + 5-10-Methenyltetrahydrofolate in the cytosol. 5,10-methylenetetrahydrofolate:NADP+ oxidoreductase (EC 1.5.1.5), encoded by LH20_RS18195 and LH20_RS03805.
- H2O + 5-10-Methenyltetrahydrofolate ⇌ H+ + 10-Formyltetrahydrofolate in the cytosol. 5,10-Methenyltetrahydrofolate 5-hydrolase(decyclizing) (EC 3.5.4.9), encoded by LH20_RS18195 and LH20_RS03805.
- NAD + 5-Methyltetrahydrofolate ⇌ NADH + H+ + 5-10-Methylenetetrahydrofolate in the cytosol. 5-methyltetrahydrofolate:NAD+ oxidoreductase (EC 1.5.1.20), encoded by LH20_RS15435.
- ATP + 5-Formyltetrahydrofolate → ADP + Phosphate + 5-10-Methenyltetrahydrofolate in the cytosol. 5-Formyltetrahydrofolate cyclo-ligase (ADP-forming) (EC 6.3.3.2), encoded by LH20_RS11060.
- NADP + Tetrahydrofolate ⇌ NADPH + H+ + Dihydrofolate in the cytosol. 5,6,7,8-Tetrahydrofolate:NADP+ oxidoreductase (EC 1.5.1.3), encoded by LH20_RS13315 or LH20_RS17945.
- NADP + Dihydrofolate ⇌ NADPH + H+ + Folate in the cytosol. Dihydrofolate:NADP+ oxidoreductase (EC 1.5.1.3), encoded by LH20_RS13315 or LH20_RS17945.

Genes: LH20_RS15435, LH20_RS18195, LH20_RS03805, LH20_RS11060, LH20_RS13315, LH20_RS17945

Subsystem: One carbon pool by folate